GABA synthesis, release, reuptake and degradation

Organism: Bos taurus
Source: Reactome R-BTA-888590

Inferred computationally, by protein orthology, from the curated human pathway; names of forms and residue numbers follow that pathway's proteins.

References, PMID: 19428801, 16787421

Part of: Neurotransmitter release cycle
Child pathways:
- GABA synthesis
- Degradation of GABA
- Reuptake of GABA

Steps in order:

1. Loading of GABA into clathrin sculpted GABA transport vesicle lumen
GABA [cytosol] → GABA [clathrin-sculpted gamma-aminobutyric acid transport vesicle lumen]
Catalysed by: SLC32A1 [clathrin-sculpted gamma-aminobutyric acid transport vesicle membrane], amino acid transmembrane transporter activity
Where:
  GABA = gamma-aminobutyric acid zwitterion
References, PMID: 12750892
Follows, from another pathway: Synthesis of GABA by GAD2 (in GABA synthesis); GAT1-3 mediate Na+/Cl- dependent GABA transport (in Reuptake of GABA); SLC6A12 (BGT-1)-mediated uptake of GABA and betaine (in Reuptake of GABA)
Leads to: step 2

2. GABA loaded synaptic vesicle Docking and Priming
GABA Loaded synaptic vesicle [clathrin-sculpted gamma-aminobutyric acid transport vesicle membrane] + SNAP25 {S-palmitoyl-L-cysteine at 85, S-palmitoyl-L-cysteine at 88, S-palmitoyl-L-cysteine at 90, S-palmitoyl-L-cysteine at 92} [plasma membrane] + CPLX1 [cytosol] + STXBP1-1 [cytosol] + STX1A [plasma membrane] + RIMS1 [cytosol] → Docked GABA loaded synaptic vesicle [cytosol]
Catalysed by: GABA Loaded synaptic vesicle [clathrin-sculpted gamma-aminobutyric acid transport vesicle membrane], SNARE binding
Where:
  GABA Loaded synaptic vesicle = complex of SYT1, DNAJC5, SLC32A1, HSPA8, RAB3A, PXLP-GAD dimers, VAMP2, GABA
  PXLP-GAD dimers = any of PXLP-K396-GAD2 dimer, PXLP-GAD1:PXLP-GAD2
  PXLP-K396-GAD2 dimer = complex of 2 PXLP-K396-GAD2
  PXLP-K396-GAD2: with N6-pyridoxal phosphate-L-lysine at 396
  PXLP-GAD1:PXLP-GAD2 = complex of PXLP-K396-GAD2, PXLP-K405-GAD1
  PXLP-K405-GAD1: with N6-pyridoxal phosphate-L-lysine at 405
  Docked GABA loaded synaptic vesicle = complex of GABA Loaded synaptic vesicle, SNAP25 {S-palmitoyl-L-cysteine at 85, S-palmitoyl-L-cysteine at 88, S-palmitoyl-L-cysteine at 90, S-palmitoyl-L-cysteine at 92}, CPLX1, STXBP1-1, STX1A, RIMS1
References, PMID: 16722236
Leads to: step 3

3. Release of GABA at the synapse
Ca2+ [cytosol] + Docked GABA loaded synaptic vesicle [cytosol] → SLC32A1 [plasma membrane] + SNARE complex:Ca2+ [plasma membrane] + SYT1 [plasma membrane] + CPLX1 [cytosol] + HSPA8 [plasma membrane] + PXLP-GAD dimers [plasma membrane] + RAB3A [plasma membrane] + STXBP1-1 [cytosol] + GABA [extracellular region] + RIMS1 [cytosol] + DNAJC5 [plasma membrane]
Catalysed by: Docked GABA loaded synaptic vesicle [cytosol], SNARE binding
Where:
  SNARE complex:Ca2+ = complex of SNARE complex, Ca2+
  SNARE complex = complex of VAMP2, SNAP25 {S-palmitoyl-L-cysteine at 85, S-palmitoyl-L-cysteine at 88, S-palmitoyl-L-cysteine at 90, S-palmitoyl-L-cysteine at 92}, STX1A
References, PMID: 12750892, 19375301, 11017172
Leads on, in another pathway, to: GABAB heterodimeric receptor binds GABA (in Class C/3 (Metabotropic glutamate/pheromone receptors))

Genes (sub-pathways included) (19): A0A3Q1LJ84, ABAT, ALDH5A1, CPLX1, DNAJC5, GAD1, GAD2, HSPA8, RAB3A, RIMS1, SLC32A1, SLC6A1, SLC6A11, SLC6A13, SNAP25, STX1A, STXBP1, SYT1, VAMP2